# Cell cycle organisation > mitosis and meiosis > meiotic recombination > meiotic double strand break initiation > accessory protein (PRD1/MEI1)

Organism: Durio zibethinus
Source: MapMan bin assignment (PLAZA 5.0)

Genes assigned to this bin (1):
- Duzib212G0903

Identifier: 13.3.5.2.2
Parent bin: Cell cycle organisation > mitosis and meiosis > meiotic recombination > meiotic double strand break initiation
